Path2Models BMID000000140817: Pentose phosphate pathway
Organism: Pseudomonas brassicacearum (strain NFM421)
34 reactions and 31 genes.
The model assigns no subsystems; reactions are grouped by the KEGG pathway of their KEGG reaction, so a group may be only a fragment of its pathway. Arrows are two-way because the pipeline did not curate directions.

- D-fructofuranose 1,6-bisphosphate(4-) <=> D-glyceraldehyde 3-phosphate + glycerone phosphate in the intracellular. D-fructose-1,6-bisphosphate D-glyceraldehyde-3-phosphate-lyase (glycerone-phosphate-forming) (EC 4.1.2.13), encoded by PSEBR_a5265. KEGG R01068, R01070.
- H2O + NADP(+) + D-glyceraldehyde 3-phosphate <=> 2 H(+) + 3-phospho-D-glycerate + NADPH in the intracellular. D-glyceraldehyde 3-phosphate:NADP+ oxidoreductase (EC 1.2.1.9), encoded by PSEBR_a3015. KEGG R01058.
- pyruvate + D-glyceraldehyde 3-phosphate <=> 2-dehydro-3-deoxy-6-phosphonato-D-gluconate(3-) in the intracellular. 2-dehydro-3-deoxy-D-gluconate-6-phosphate D-glyceraldehyde-3-phosphate-lyase (EC 4.1.2.-, 4.1.2.14), encoded by PSEBR_a1221. KEGG R05605.
- H(+) + 2-dehydro-3-deoxy-6-phosphonato-D-gluconate(3-) + ADP <=> ATP + 2-dehydro-3-deoxy-D-gluconate in the intracellular. ATP:2-dehydro-3-deoxy-D-gluconate 6-phosphotransferase (EC 2.7.1.45), encoded by PSEBR_a1965 or PSEBR_a2370. KEGG R01541.
- H2O + 2-dehydro-3-deoxy-6-phosphonato-D-gluconate(3-) <=> 6-phosphonatooxy-D-gluconate in the intracellular. 6-Phospho-D-gluconate hydro-lyase(2-dehydro-3-deoxy-6-phospho-D-gluconate-forming) (EC 4.2.1.12), encoded by PSEBR_a1208. KEGG R02036.
- H(+) + NADH(2-) + 6-phospho-2-dehydro-D-gluconate(3-) <=> 6-phosphonatooxy-D-gluconate + NAD(+) in the intracellular. 6-Phospho-2-dehydro-D-gluconate:NAD+ 2-oxidoreductase (EC 1.1.1.43), encoded by PSEBR_a3251. KEGG R02032.
- H(+) + 6-phospho-2-dehydro-D-gluconate(3-) + NADPH <=> 6-phosphonatooxy-D-gluconate + NADP(+) in the intracellular. 6-phospho-D-gluconate:NADP+ 2-oxidoreductase (EC 1.1.1.43), encoded by PSEBR_a3251. KEGG R02034.
- CO(2) + D-ribulose 5-phosphate(2-) + NADPH <=> 6-phosphonatooxy-D-gluconate + NADP(+) in the intracellular. 6-phospho-D-gluconate:NADP+ 2-oxidoreductase (decarboxylating) (EC 1.1.1.-, 1.1.1.44), encoded by PSEBR_a3123. KEGG R01528.
- H2O + 6-O-phosphono-D-glucono-1,5-lactone <=> H(+) + 6-phosphonatooxy-D-gluconate in the intracellular. 6-Phospho-D-glucono-1,5-lactone lactonohydrolase (EC 3.1.1.31), encoded by PSEBR_a1220. KEGG R02035.
- H(+) + 6-phosphonatooxy-D-gluconate + ADP <=> ATP + D-gluconate in the intracellular. ATP:D-Gluconate 6-phosphotransferase (EC 2.7.1.12), encoded by PSEBR_a1238. KEGG R01737.
- H2O + D-glucono-1,5-lactone <=> H(+) + D-gluconate in the intracellular. D-Glucono-1,5-lactone lactonohydrolase (EC 3.1.1.17), encoded by PSEBR_a3540. KEGG R01519.
- H(+) + 2-dehydro-D-gluconate + NADPH <=> D-gluconate + NADP(+) in the intracellular. D-gluconate:NADP+ 2-oxidoreductase (EC 1.1.1.215), encoded by PSEBR_a4680. KEGG R01739.
- H(+) + D-gluconate + FAD <=> H(+) + FADH2 + 2-dehydro-D-gluconate in the intracellular. D-Gluconate:(acceptor) 2-oxidoreductase (EC 1.1.99.3), encoded by PSEBR_a4680. KEGG R01741.
- H(+) + 6-phospho-2-dehydro-D-gluconate(3-) + ADP <=> ATP + 2-dehydro-D-gluconate in the intracellular. ATP:2-dehydro-D-gluconate 6-phosphate (EC 2.7.1.13), encoded by PSEBR_a3249. KEGG R02658.
- H(+) + 6-O-phosphono-D-glucono-1,5-lactone + NADPH <=> NADP(+) + beta-D-glucose 6-phosphate(2-) in the intracellular. D-glucose-6-phosphate:NADP+ 1-oxidoreductase (EC 1.1.1.49), encoded by PSEBR_a1219 or PSEBR_a3122. KEGG R00835, R02736.
- alpha-D-glucose 6-phosphate(2-) <=> beta-D-glucose 6-phosphate(2-) in the intracellular. alpha-D-Glucose 6-phosphate ketol-isomerase (EC 5.1.3.15, 5.3.1.9), encoded by PSEBR_a4819 or PSEBR_a115. KEGG R02739.
- H(+) + D-glucono-1,5-lactone + NADPH <=> beta-D-glucose + NADP(+) in the intracellular. beta-D-Glucose:NADP+ 1-oxoreductase (EC 1.1.1.119, 1.1.1.47), encoded by PSEBR_a3926. KEGG R01521.
- H(+) + NADH(2-) + D-glucono-1,5-lactone <=> beta-D-glucose + NAD(+) in the intracellular. beta-D-Glucose:NAD+ 1-oxoreductase (EC 1.1.1.118, 1.1.1.47), encoded by PSEBR_a3926. KEGG R01520.
- beta-D-glucose + dioxygen <=> hydrogen peroxide + D-glucono-1,5-lactone in the intracellular. beta-D-Glucose:oxygen 1-oxidoreductase (EC 1.1.3.4, 1.1.3.5), encoded by PSEBR_a3926. KEGG R01522.
- D-glucono-1,5-lactone + Ubiquinol <=> D-glucopyranose + Ubiquinone in the intracellular. D-glucose:ubiquinone oxidoreductase (EC 1.1.5.2), encoded by PSEBR_a4532. KEGG R06620.
- AH2 + D-glucono-1,5-lactone <=> D-glucopyranose + an oxidized electron acceptor in the intracellular. D-glucose:acceptor 1-oxidoreductase (EC 1.1.99.10, 1.1.99.35), encoded by PSEBR_a4532. KEGG R00305.
- sedoheptulose 7-phosphate(2-) + D-glyceraldehyde 3-phosphate <=> D-xylulose 5-phosphate(2-) + D-ribose 5-phosphate in the intracellular. Sedoheptulose-7-phosphate:D-glyceraldehyde-3-phosphate glycolaldehyde transferase (EC 2.2.1.1), encoded by PSEBR_a3042 or PSEBR_a3043 or PSEBR_a5270. KEGG R01641.
- H(+) + AMP + 5-phosphoribosyl diphosphate <=> ATP + D-ribose 5-phosphate in the intracellular. ATP:D-ribose-5-phosphate diphosphotransferase (EC 2.7.6.1), encoded by PSEBR_a3050 or PSEBR_a4763. KEGG R01049.
- H(+) + ADP + D-ribose 5-phosphate <=> ATP + beta-D-ribose in the intracellular. ATP:D-ribose 5-phosphotransferase (EC 2.7.1.15), encoded by PSEBR_a3707. KEGG R01051.
- D-ribulose 5-phosphate(2-) <=> D-ribose 5-phosphate in the intracellular. D-ribose-5-phosphate aldose-ketose-isomerase (EC 5.3.1.20, 5.3.1.6), encoded by PSEBR_a250. KEGG R01056.
- alpha-D-ribose 1-phosphate(2-) <=> D-ribose 5-phosphate in the intracellular. D-Ribose 1,5-phosphomutase (EC 5.4.2.2, 5.4.2.7), encoded by PSEBR_a3020 or PSEBR_a5523. KEGG R01057.
- D-xylulose 5-phosphate(2-) <=> D-ribulose 5-phosphate(2-) in the intracellular. D-Ribulose-5-phosphate 3-epimerase (EC 5.1.3.1), encoded by PSEBR_a5123. KEGG R01529.
- D-xylulose 5-phosphate(2-) + D-erythrose 4-phosphate(2-) <=> D-glyceraldehyde 3-phosphate + beta-D-fructofuranose 6-phosphate(2-) in the intracellular. D-Fructose 6-phosphate:D-glyceraldehyde-3-phosphate glycolaldehyde transferase (EC 2.2.1.1), encoded by PSEBR_a3042 or PSEBR_a3043 or PSEBR_a5270. KEGG R01067, R01830.
- D-erythrose 4-phosphate(2-) + beta-D-fructofuranose 6-phosphate(2-) <=> sedoheptulose 7-phosphate(2-) + D-glyceraldehyde 3-phosphate in the intracellular. sedoheptulose-7-phosphate:D-glyceraldehyde-3-phosphate glyceronetransferase (EC 2.2.1.2), encoded by PSEBR_a1778. KEGG R01827, R08575.
- H2O + D-fructofuranose 1,6-bisphosphate(4-) <=> beta-D-fructofuranose 6-phosphate(2-) + phosphate in the intracellular. D-Fructose-1,6-bisphosphate 1-phosphohydrolase (EC 3.1.3.11), encoded by PSEBR_a369. KEGG R00762, R04780.
- beta-D-fructofuranose 6-phosphate(2-) <=> alpha-D-glucose 6-phosphate(2-) in the intracellular. alpha-D-Glucose 6-phosphate ketol-isomerase (EC 5.3.1.9), encoded by PSEBR_a4819. KEGG R02740.
- H(+) + D-fructofuranose 1,6-bisphosphate(4-) + ADP <=> ATP + beta-D-fructofuranose 6-phosphate(2-) in the intracellular. ATP:D-fructose-6-phosphate 1-phosphotransferase (EC 2.7.1.11), encoded by PSEBR_a369. KEGG R00756, R04779.
- H(+) + AMP + D-fructofuranose 1,6-bisphosphate(4-) <=> ADP + beta-D-fructofuranose 6-phosphate(2-) in the intracellular. ADP:D-fructose-6-phosphate 1-phosphotransferase (EC 2.7.1.146), encoded by PSEBR_a369. KEGG R05805, R09084.
- H(+) + 2-deoxy-D-ribofuranose 5-phosphate(2-) + ADP <=> ATP + Deoxyribose in the intracellular. R02750 (EC 2.7.1.15), encoded by PSEBR_a3707. KEGG R02750.

Genes: PSEBR_a5265, PSEBR_a369, PSEBR_a4819, PSEBR_a115, PSEBR_a3015, PSEBR_a1221, PSEBR_a3707, PSEBR_a3050, PSEBR_a4763, PSEBR_a3042, PSEBR_a3043, PSEBR_a5270, PSEBR_a250, PSEBR_a5123, PSEBR_a3251, PSEBR_a3249, PSEBR_a3123, PSEBR_a1220, PSEBR_a1219, PSEBR_a3122, PSEBR_a1965, PSEBR_a2370, PSEBR_a1208, PSEBR_a1238, PSEBR_a3540, PSEBR_a4532, PSEBR_a3926, PSEBR_a1778, PSEBR_a3020, PSEBR_a5523, PSEBR_a4680